Organism: Micromonospora endolithica. Proteins placed by automatic annotation (unreviewed entries).

Sub-pathway: L-tryptophan from chorismate
Step 1 of 5: anthranilate synthase (EC 4.1.3.27). Genes: trpE (D7223_03030, A0A3A9ZR38)
  chorismate + L-glutamine = anthranilate + pyruvate + L-glutamate + H(+) [RHEA:21732]
Step 2 of 5: anthranilate phosphoribosyltransferase (EC 2.4.2.18). Genes: trpD (D7223_03700, A0A3A9ZRV0)
  N-(5-phospho-beta-D-ribosyl)anthranilate + diphosphate = 5-phospho-alpha-D-ribose 1-diphosphate + anthranilate [RHEA:11768]
Step 4 of 5: indole-3-glycerol-phosphate synthase (EC 4.1.1.48). Genes: trpC (D7223_03015, A0A3A9ZTF0)
  1-(2-carboxyphenylamino)-1-deoxy-D-ribulose 5-phosphate + H(+) = (1S,2R)-1-C-(indol-3-yl)glycerol 3-phosphate + CO2 + H2O [RHEA:23476]
Step 5 of 5: tryptophan synthase (EC 4.2.1.20). Genes: trpA (D7223_03005, A0A3A9ZRA4), trpB (D7223_03010, A0A3A9ZT18)
  (1S,2R)-1-C-(indol-3-yl)glycerol 3-phosphate + L-serine = D-glyceraldehyde 3-phosphate + L-tryptophan + H2O [RHEA:10532]

Pathway: L-tryptophan biosynthesis (amino-acid biosynthesis) in Micromonospora endolithica.
